Organism: Prasinoderma coloniale
Source: MapMan bin assignment (PLAZA 5.0)

Endoplasmic reticulum-plastid transfer (11):
PRCOL_00000284, PRCOL_00000294, PRCOL_00001103, PRCOL_00001194, PRCOL_00001843, PRCOL_00002495, PRCOL_00002736, PRCOL_00005060, PRCOL_00005194, PRCOL_00005664, PRCOL_00006278

MapMan bin: Lipid metabolism > lipid trafficking
Identifier: 5.8
Parent bin: Lipid metabolism
Child terms with annotated genes: Lipid metabolism > lipid trafficking > endoplasmic reticulum-plastid lipid transfer (11)
